One subsystem of Gut microbiome atlas model msp_0511, a genome-scale metabolic model of unclassified Muribaculaceae (metagenomic species pangenome msp_0511): 66 reactions.
The model file names no subsystems; reactions are grouped by the subsystem or pathway that their identifiers have in BiGG, VMH, KEGG or MetaCyc, so a group may be only a fragment of its pathway.

1. ATP phosphohydrolase (protein-secreting), EC 3.6.1.3, 3.6.1.5, 3.6.1.8, 3.6.1.15, 3.6.3.1, 3.6.3.2, 3.6.3.3, 3.6.3.4, 3.6.3.5, 3.6.3.6, 3.6.3.7, 3.6.3.8, 3.6.3.9, 3.6.3.10, 3.6.3.11, 3.6.3.12, 3.6.3.14, 3.6.3.15, 3.6.3.16, 3.6.3.17, 3.6.3.18, 3.6.3.19, 3.6.3.20, 3.6.3.21, 3.6.3.22, 3.6.3.23, 3.6.3.24, 3.6.3.25, 3.6.3.26, 3.6.3.27, 3.6.3.28, 3.6.3.29, 3.6.3.30, 3.6.3.31, 3.6.3.32, 3.6.3.33, 3.6.3.34, 3.6.3.35, 3.6.3.36, 3.6.3.37, 3.6.3.38, 3.6.3.39, 3.6.3.40, 3.6.3.41, 3.6.3.42, 3.6.3.43, 3.6.3.44, 3.6.3.46, 3.6.3.47, 3.6.3.48, 3.6.3.49, 3.6.3.50, 3.6.3.51, 3.6.3.52, 3.6.3.53, 3.6.4.1, 3.6.4.2, 3.6.4.3, 3.6.4.4, 3.6.4.5, 3.6.4.6, 3.6.4.7, 3.6.4.8, 3.6.4.9, 3.6.4.10, 3.6.4.11, 3.6.1.-
   H2O + ATP => ADP + Phosphate + H+  (cytosol)

2. ATP pyrophosphohydrolase, EC 3.6.1.8
   H2O + ATP => PPi + AMP  (cytosol)

3. ATP pyrophosphate-lyase (cyclizing), EC 4.6.1.1
   ATP => PPi + cAMP  (cytosol)

4. Adenosine 3',5'-phosphate 5'-nucleotidohydrolase, EC 3.1.4.17
   H2O + cAMP => AMP  (cytosol)

5. ATP:AMP phosphotransferase, EC 2.7.4.3
   ATP + AMP <=> 2 ADP  (cytosol)

6. AMP phosphoribohydrolase, EC 3.2.2.4
   H2O + AMP <=> ribose-5-phosphate + Adenine  (cytosol)

7. AMP:pyrophosphate phosphoribosyltransferase, EC 2.4.2.7, 2.4.2.8
   PRPP + Adenine => PPi + AMP  (cytosol)

8. Adenine aminohydrolase, EC 3.5.4.2
   H2O + H+ + Adenine => NH3 + HYXN  (cytosol)

9. IMP:pyrophosphate phosphoribosyltransferase, EC 2.4.2.8
   PRPP + HYXN => PPi + IMP  (cytosol)

10. Inosine 5'-monophosphate phosphohydrolase, EC 3.1.3.5, 3.1.3.5
   H2O + IMP => Phosphate + H+ + Inosine  (cytosol)

11. inosine:orthophosphate ribosyltransferase, EC 2.4.2.1, 2.4.2.15
   Phosphate + H+ + Inosine <=> HYXN + Ribose 1-phosphate  (cytosol)

12. Deoxyinosine:orthophosphate ribosyltransferase, EC 2.4.2.1, 2.4.2.4
   Phosphate + H+ + Deoxyinosine <=> HYXN + deoxyribose-1-phosphate  (cytosol)

13. Deoxyguanosine:orthophosphate ribosyltransferase, EC 2.4.2.1, 2.4.2.4
   Phosphate + H+ + Deoxyguanosine <=> Guanine + deoxyribose-1-phosphate  (cytosol)

14. GMP:pyrophosphate phosphoribosyltransferase, EC 2.4.2.7, 2.4.2.8, 2.4.2.22
   PRPP + Guanine => PPi + GMP  (cytosol)

15. ATP:(d)GMP phosphotransferase, EC 2.7.4.8
   ATP + GMP <=> ADP + GDP  (cytosol)

16. Guanosine 5'-monophosphate phosphohydrolase, EC 3.1.3.5, 3.1.3.5
   H2O + GMP => Phosphate + H+ + Guanosine  (cytosol)

17. guanosine:orthophosphate ribosyltransferase, EC 2.4.2.1, 2.4.2.15
   Phosphate + H+ + Guanosine <=> Guanine + Ribose 1-phosphate  (cytosol)

18. Guanine aminohydrolase, EC 3.5.4.3
   H2O + H+ + Guanine => NH3 + XAN  (cytosol)

19. XMP:pyrophosphate phosphoribosyltransferase, EC 2.4.2.22, 2.4.2.8
   PRPP + XAN => PPi + XMP  (cytosol)

20. IMP:NAD+ oxidoreductase, EC 1.1.1.205
   H2O + NAD + IMP <=> NADH + H+ + XMP  (cytosol)

21. Xanthosine-5'-phosphate:ammonia ligase (AMP-forming), EC 6.3.4.1, 6.3.5.2
   ATP + NH3 + XMP <=> PPi + AMP + H+ + GMP  (cytosol)

22. Xanthosine-5'-phosphate:L-glutamine amido-ligase (AMP-forming), EC 6.3.5.2
   H2O + ATP + L-Glutamine + XMP => PPi + AMP + L-Glutamate + H+ + GMP  (cytosol)

23. Xanthosine 5'-phosphate phosphohydrolase, EC 3.1.3.5, 3.1.3.5
   H2O + XMP => Phosphate + H+ + Xanthosine  (cytosol)

24. Xanthosine:orthophosphate ribosyltransferase, EC 2.4.2.1
   Phosphate + H+ + Xanthosine <=> XAN + Ribose 1-phosphate  (cytosol)

25. Adenosine:orthophosphate ribosyltransferase, EC 2.4.2.1
   Phosphate + H+ + Adenosine <=> Adenine + Ribose 1-phosphate  (cytosol)

26. Deoxyadenosine:orthophosphate ribosyltransferase, EC 2.4.2.1, 2.4.2.4
   Phosphate + H+ + Deoxyadenosine <=> Adenine + deoxyribose-1-phosphate  (cytosol)

27. IMP 1,2-hydrolase (decyclizing), EC 3.5.4.10
   H2O + IMP <=> FAICAR  (cytosol)

28. IMP:L-aspartate ligase (GDP-forming), EC 6.3.4.4
   GTP + L-Aspartate + IMP <=> Phosphate + GDP + 2 H+ + Adenylosuccinate  (cytosol)

29. N6-(1,2-Dicarboxyethyl)AMP AMP-lyase, EC 4.3.2.2
   Adenylosuccinate <=> AMP + Fumarate  (cytosol)

30. 1-(5'-Phosphoribosyl)-5-amino-4-(N-succinocarboxamide)-imidazole, EC 4.3.2.2
   SAICAR <=> Fumarate + AICAR  (cytosol)

31. 10-Formyltetrahydrofolate:5'-phosphoribosyl-5-amino-4-, EC 2.1.2.3
   10-Formyltetrahydrofolate + AICAR => Tetrahydrofolate + FAICAR  (cytosol)

32. Adenosine 5'-monophosphate phosphohydrolase, EC 3.1.3.5, 3.1.3.5
   H2O + AMP => Phosphate + H+ + Adenosine  (cytosol)

33. ATP:adenosine 5'-phosphotransferase, EC 2.7.1.20, 2.7.1.74
   ATP + Adenosine => ADP + AMP  (cytosol)

34. ATP:nucleoside-diphosphate phosphatransferase, EC 2.7.4.6
   ATP + GDP <=> ADP + GTP  (cytosol)

35. ATP:nucleoside-diphosphate phosphatransferase, EC 2.7.4.6
   ATP + NDP <=> ADP + NTP  (cytosol)

36. Guanosine 5'-triphosphate pyrophosphohydrolase, EC 3.6.1.8, 3.6.1.19
   H2O + GTP => PPi + GMP  (cytosol)

37. ATP:GTP 3'-pyrophosphotransferase, EC 2.7.6.5
   ATP + GTP => AMP + Guanosine 5'-triphosphate,3'-diphosphate  (cytosol)

38. GTP pyrophosphate-lyase (cyclizing), EC 4.6.1.1, 4.6.1.2
   GTP => PPi + cGMP  (cytosol)

39. 3'-Phosphoadenylylsulfate nucleotidohydrolase, EC 3.6.1.9, 3.6.2.2
   H2O + 3-phosphoadenylylsulfate => Adenosine 3-5-bisphosphate + Sulfate + H+  (cytosol)

40. ATP:nucleoside-diphosphate phosphatransferase, EC 2.7.4.6
   ATP + IDP <=> ADP + ITP  (cytosol)

41. Inosine 5'-triphosphate pyrophosphohydrolase, EC 3.6.1.8, 3.6.1.19
   H2O + ITP => PPi + IMP  (cytosol)

42. ADPribose ribophosphohydrolase, EC 3.6.1.13
   H2O + ADPribose => AMP + ribose-5-phosphate  (cytosol)

43. 5-Phosphoribosylamine:pyrophosphate phosphoribosyltransferase, EC 2.4.2.14
   H2O + L-Glutamine + PRPP => PPi + L-Glutamate + 5-Phosphoribosylamine  (cytosol)

44. 5-Phospho-D-ribosylamine:glycine ligase (ADP-forming), EC 6.3.4.13
   ATP + Glycine + 5-Phosphoribosylamine => ADP + Phosphate + H+ + GAR  (cytosol)

45. 10-Formyltetrahydrofolate:5'-phosphoribosylglycinamide, EC 2.1.2.2
   10-Formyltetrahydrofolate + GAR => H+ + Tetrahydrofolate + N-Formyl-GAR  (cytosol)

46. 5'-Phosphoribosylformylglycinamide:L-glutamine amido-ligase, EC 6.3.5.3
   H2O + ATP + L-Glutamine + N-Formyl-GAR => ADP + Phosphate + L-Glutamate + H+ + 5'-Phosphoribosylformylglycinamidine  (cytosol)

47. 2-(Formamido)-N1-(5-phosphoribosyl)acetamidine cyclo-ligase, EC 6.3.3.1
   ATP + 5'-Phosphoribosylformylglycinamidine <=> ADP + Phosphate + H+ + AIR  (cytosol)

48. APS:ATP adenylyltransferase, EC 2.7.7.53
   ATP + APS => Sulfate + H+ + AppppA  (cytosol)

49. ADP:ATP adenylyltransferase, EC 2.7.7.53
   Phosphate + H+ + AppppA => ATP + ADP  (cytosol)

50. XTP pyrophosphohydrolase, EC 3.6.1.19
   H2O + XTP => PPi + XMP  (cytosol)

51. ATP:nucleoside-diphosphate phosphatransferase, EC 2.7.4.6
   ATP + dIDP <=> ADP + dITP  (cytosol)

52. 2'-Deoxyinosine-5'-triphosphate pyrophosphohydrolase, EC 3.6.1.19
   H2O + dITP => PPi + dIMP  (cytosol)

53. 2',3'-Cyclic AMP 3'-nucleotidohydrolase, EC 3.1.4.16
   H2O + 2',3'-Cyclic AMP => 3'-AMP  (cytosol)

54. 3'-Adenosine monophosphate phosphohydrolase, EC 3.1.3.6
   H2O + 3'-AMP => Phosphate + H+ + Adenosine  (cytosol)

55. 1-(5'-Phosphoribosyl)-5-amino-4-imidazolecarboxamide:pyrophosphate, EC 2.4.2.7
   PRPP + 5-Amino-4-imidazolecarboxyamide => PPi + AICAR  (cytosol)

56. 1-(5-Phosphoribosyl)-5-amino-4-carboxyimidazole:L-aspartate ligase, EC 6.3.2.6
   ATP + L-Aspartate + 5'-Phosphoribosyl-4-carboxy-5-aminoimidazole => ADP + Phosphate + 2 H+ + SAICAR  (cytosol)

57. 2',3'-Cyclic GMP 3'-nucleotidohydrolase, EC 3.1.4.16
   H2O + 2',3'-Cyclic GMP => Gp  (cytosol)

58. Guanosine 3'-phosphate phosphohydrolase, EC 3.1.3.6
   H2O + Gp => Phosphate + H+ + Guanosine  (cytosol)

59. 5-carboxyamino-1-(5-phospho-D-ribosyl)imidazole carboxymutase, EC 5.4.99.18
   5'-Phosphoribosyl-4-carboxy-5-aminoimidazole => H+ + 5-phosphoribosyl-5-carboxyaminoimidazole  (cytosol)

60. Ribonucleotide reductase: GDP, EC 1.17.4.1
   GDP + trdrd => H2O + dGDP + trdox  (cytosol)

61. ATP:nucleoside-diphosphate phosphatransferase, EC 2.7.4.6
   ATP + dGDP <=> ADP + dGTP  (cytosol)

62. 2'-Deoxyguanosine 5'-triphosphate pyrophosphohydrolase, EC 3.6.1.19
   H2O + dGTP => PPi + dGMP  (cytosol)

63. 2'-Deoxyguanosine 5'-monophosphate phosphohydrolase, EC 3.1.3.5, 3.1.3.5
   H2O + dGMP => Phosphate + H+ + Deoxyguanosine  (cytosol)

64. dGTP triphosphohydrolase, EC 3.1.5.1
   H+ + Deoxyguanosine + Triphosphate => H2O + dGTP  (cytosol)

65. ATP:(d)GMP phosphotransferase, EC 2.7.4.12, 2.7.4.8
   ATP + dGMP <=> ADP + dGDP  (cytosol)

66. Ribonucleotide reductase: GTP, EC 1.17.4.2
   GTP + trdrd => H2O + dGTP + trdox  (cytosol)

Subsystem: Purine metabolism